Organism: Rattus norvegicus (translated from human by orthology)

Regulation collected from pathway and interaction resources:
1. A6J4J4 acts on [this gene product] [SPIKE; PMID 17525332, 20164059]
2. Signalling regulators without a cited paper, each acts on [this gene product]: Chek1 [HPRD, PhosphoSite, iPTMnet]
3. A0A0G2JSI8 regulates transcription of [this gene product] [HTRIdb; PMID 20610535]
4. Foxp3 regulates transcription of [this gene product] [HTRIdb; PMID 20554955]

Target: Sltm
Identifier: A0A0G2K904